RNA biosynthesis > RNA polymerase II-dependent transcription > transcription co-activation > MEDIATOR complex > regulatory kinase module > component CycC
Aegilops tauschii, MapMan bin assignment (PLAZA 5.0)

Identifier: 15.3.4.4.4.4
Parent bin: RNA biosynthesis > RNA polymerase II-dependent transcription > transcription co-activation > MEDIATOR complex > regulatory kinase module

Genes assigned to this bin (2):
- AET5Gv20657400
- AET6Gv20863700
